Organism: Digitaria exilis
Source: MapMan bin assignment (PLAZA 5.0)

Genes assigned to this bin (7):
Dexi2A01G0018700, Dexi2A01G0021660, Dexi2B01G0017500, Dexi2B01G0020220, Dexi9A01G0018260, DexiUA01G0005150, DexiUA01G0023950

MapMan bin: Protein homeostasis > protein quality control > mitochondrial Hsp70 chaperone system > chaperone (mtHsc70)
Identifier: 19.1.3.1
Parent bin: Protein homeostasis > protein quality control > mitochondrial Hsp70 chaperone system
